Organism: Physcomitrella patens

Inferred computationally, by protein orthology, from the curated rice pathway; names of forms and residue numbers follow that pathway's proteins.

Steps:

(1) Xylulokinase
Equation: ATP + D-xylulose => ADP + D-xylulose 5-phosphate + H+
Location: cytosol
Catalysed by: xylulokinase, D-xylulokinase activity (EC 2.7.1.17)
Where:
  xylulokinase = any of Homologues of FGGY family of carbohydrate kinases (LOC_OS07G44660), Homologues of phosphotransferase (LOC_Os12g43664)
  Homologues of FGGY family of carbohydrate kinases (LOC_OS07G44660) = any of LOC112281790, LOC112290103
  Homologues of phosphotransferase (LOC_Os12g43664) = any of LOC112281790, LOC112290103

Members (2): LOC112281790, LOC112290103

Pathway: Xylose degradation
Plant Reactome R-PPA-1119451

Part of: Carbohydrate metabolism